L-proline degradation into L-glutamate in Cyclobacterium xiamenense

Class: Amino-acid degradation. Proteins placed by automatic annotation (unreviewed entries).

Sub-pathway: L-glutamate from L-proline
Step 2 of 2: L-glutamate gamma-semialdehyde dehydrogenase (EC 1.2.1.88). Genes: SAMN05192553_103305 (A0A1H6XWE2)
  L-glutamate 5-semialdehyde + NAD(+) + H2O = L-glutamate + NADH + 2 H(+) [RHEA:30235]
